A KEGG organism pathway
Organism: Hipposideros armiger (great roundleaf bat) (Eukaryotes > Animals > Mammals > Chiroptera)
Derived from the reference map by orthology, which does not show that the pathway is active here.

Interactions and regulation (reference wiring, genes placed by orthology):
DRD2/CNR1 activates GNAI3/GNAI2/GNAI1.
Calcium cation binds CALM3 group (CALM3, CALM1, CALM2, CALML6, 109380340 [CALM], 109383794 [CALM], 109383796 [CALM]).
CALM3 group activates ADCY1 group (ADCY1, ADCY2, ADCY3, ADCY4, ADCY5, ADCY6, ADCY7, ADCY8, ADCY9).
ADCY1 group activates 3',5'-Cyclic AMP.
3',5'-Cyclic AMP activates RAPGEF4/109372517 [RAPGEF3].
RAPGEF4/109372517 [RAPGEF3] activates RAP1A/RAP1B.
MRAS inhibits RAPGEF5.
RAPGEF5 activates RAP1A/RAP1B.
GDP binds RAP1A/RAP1B.
DOCK4 activates RAP1A/RAP1B.
RAP1GAP activates RAP1A/RAP1B.
RAP1A/RAP1B activates ARAP3, the complex of SRC + FARP2, the complex of VAV1 group (VAV1, VAV2, 109374297 [VAV], 109375381 [VAV]) + TIAM1, AFDN, KRIT1, RGS14/109396431 [RGS14], RASSF5, PRKD2/PRKD3/PRKD1, BRAF, MAP2K3/MAP2K6, PIK3CA group (PIK3CA, PIK3CD, PIK3CB, PIK3R3, PIK3R2, PIK3R1) and 109380957 [PLCE].
RAP1A/RAP1B inhibits ID1 and RALGDS.
RALGDS activates RALA/RALB and RAC1/RAC2/RAC3.
ID1 inhibits THBS1.
ARAP3 activates RHOA.
RHOA activates ACTB/ACTG1.
The complex of SRC + FARP2 activates CDC42.
CDC42 activates ACTB/ACTG1 and the complex of PRKCZ/PRKCI + PARD6B/PARD6G/PARD6A + PARD3.
RASSF5 activates ITGAL group (ITGAL, ITGB2, ITGB1, 109374167 [ITGAM]).
RGS14/109396431 [RGS14] activates ITGAL group.
KRIT1 activates CTNNB1.
CTNNB1 activates CDH1.
AFDN activates CTNND1.
AFDN inhibits SIPA1.
SIPA1 activates RAP1A/RAP1B.
CTNND1 activates CDH1.
The complex of VAV1 group + TIAM1 activates RAC1/RAC2/RAC3.
RAC1/RAC2/RAC3 activates the complex of PRKCZ/PRKCI + PARD6B/PARD6G/PARD6A + PARD3.
PIK3CA group activates AKT2 group (AKT2, AKT1, AKT3, 109385878 [AKT]).
MAP2K3/MAP2K6 activates MAPK14 group (MAPK14, MAPK13, MAPK12, MAPK11).
BRAF activates MAP2K1/MAP2K2.
MAP2K1/MAP2K2 activates MAPK3/MAPK1 by phosphorylation.
PRKD2/PRKD3/PRKD1 activates ITGAL group.
TLN2/TLN1 activates ITGA2B/ITGB3.
F2R group (F2R, F2RL3, P2RY1, LPAR1, LPAR2, LPAR3, LPAR4, LPAR5, ADORA2A, ADORA2B) activates 109380071 [GNAS]/109380072 [GNAS] and 109385746 [GNAQ].
109385746 [GNAQ] activates PLCB4 group (PLCB4, PLCB1, PLCB2, PLCB3).
PLCB4 group activates Diacylglycerol and Calcium cation.
Calcium cation activates RASGRP2.
RASGRP2 activates RAP1A/RAP1B.
Diacylglycerol activates RASGRP3.
RASGRP3 activates RAP1A/RAP1B.
109380071 [GNAS]/109380072 [GNAS] activates ADCY1 group.
SIPA1L1 activates RAP1A/RAP1B.
PFN4 group (PFN4, PFN3, PFN2, PFN1, 109390069 [PFN]) activates ACTB/ACTG1.
VASP/ENAH/EVL activates ACTB/ACTG1.
EGF group (EGF, FGF1, FGF2, FGF5, FGF9, FGF18, FGF8, FGF17, FGF16, FGF3, FGF4, FGF22, FGF6, FGF10, FGF7, FGF20, FGF19, FGF21, FGF23, NGF, INS, IGF1, PDGFA, PDGFB, PDGFC, PDGFD, CSF1, KITLG, VEGFA, VEGFB, PGF, VEGFC, VEGFD, HGF, ANGPT1, ANGPT2, ANGPT4, EFNA5, EFNA2, EFNA1, EFNA3, EFNA4) activates EGFR group (EGFR, FGFR1, FGFR2, FGFR3, FGFR4, NGFR, INSR, IGF1R, PDGFRA, PDGFRB, CSF1R, KIT, FLT1, FLT4, KDR, MET, TEK, EPHA2, 109390085 [FLT1]).
EGFR group activates PLCB4 group and CRKL/CRK.
CRKL/CRK activates RAPGEF1.
RAPGEF1 activates RAP1A/RAP1B.
CDH1 activates RAPGEF1.
BCAR1 activates CRKL/CRK.
109378262 [TRBV] activates LAT.
LAT activates the complex of LCP2 + FYB1 + SKAP1.
CTNNB1 activates MAGI1/MAGI3.
MAGI1/MAGI3 activates RAPGEF2/RAPGEF6.
RAPGEF2/RAPGEF6 activates RAP1A/RAP1B.
PLCG1 activates Diacylglycerol and Calcium cation.
Diacylglycerol activates PRKCA/PRKCB/PRKCG.
PRKCA/PRKCB/PRKCG activates PRKD2/PRKD3/PRKD1.
PRKD2/PRKD3/PRKD1 activates RAP1A/RAP1B.
The complex of LCP2 + SKAP1 activates RAP1A/RAP1B.
GTP binds RAP1A/RAP1B.
HRAS group (HRAS, KRAS, NRAS, RRAS, 109385150 [HRAS]) activates BRAF, RAF1 and 109380957 [PLCE].
HRAS group binds GTP.
RAF1 activates MAP2K1/MAP2K2.

Genes:
PIK3CA (109372681): phosphatidylinositol 4,5-bisphosphate 3-kinase catalytic subunit alpha isoform isoform X1 [K00922; EC 2.7.1.153]
PIK3CD (109381238): phosphatidylinositol 4,5-bisphosphate 3-kinase catalytic subunit delta isoform [K00922; EC 2.7.1.153]
PIK3CB (109394108): phosphatidylinositol 4,5-bisphosphate 3-kinase catalytic subunit beta isoform [K00922; EC 2.7.1.153]
PLCG1 (109379925): 1-phosphatidylinositol 4,5-bisphosphate phosphodiesterase gamma-1 isoform X1 [K01116; EC 3.1.4.11]
CTNNB1 (109377341): catenin beta-1 [K02105]
CALM3 (109372230): calmodulin [K02183]
109380340: calmodulin-like [K02183]
CALM1 (109382670): calmodulin [K02183]
109383794: calmodulin-like protein 3 [K02183]
109383796: calmodulin-like [K02183]
CALM2 (109389917): calmodulin [K02183]
CALML6 (109391149): calmodulin-like protein 6 [K02183]
NGF (109392809): beta-nerve growth factor [K02582]
NGFR (109380655): tumor necrosis factor receptor superfamily member 16 [K02583]
PIK3R3 (109373811): phosphatidylinositol 3-kinase regulatory subunit gamma isoform X1 [K02649]
PIK3R2 (109382484): phosphatidylinositol 3-kinase regulatory subunit beta [K02649]
PIK3R1 (109395865): phosphatidylinositol 3-kinase regulatory subunit alpha isoform X1 [K02649]
PRKCA (109380289): protein kinase C alpha type isoform X1 [K02677; EC 2.7.11.13]
HRAS (109375639): GTPase HRas isoform X1 [K02833]
109385150: GTPase HRas-like [K02833]
F2R (109381883): proteinase-activated receptor 1 isoform X1 [K03914]
DRD2 (109394776): D(2) dopamine receptor isoform X1 [K04145]
F2RL3 (109382389): proteinase-activated receptor 4 [K04236]
PARD3 (109388150): partitioning defective 3 homolog [K04237]
ADORA2A (109394916): adenosine receptor A2a [K04266]
ADORA2B (109382179): adenosine receptor A2b [K04267]
P2RY1 (109373708): P2Y purinoceptor 1 [K04270]
LPAR4 (109385677): lysophosphatidic acid receptor 4 [K04275]
CNR1 (109392967): cannabinoid receptor 1 [K04277]
LPAR1 (109379349): lysophosphatidic acid receptor 1 [K04289]
LPAR2 (109382376): lysophosphatidic acid receptor 2 [K04291]
LPAR3 (109372903): lysophosphatidic acid receptor 3 [K04294]
RAPGEF4 (109388735): rap guanine nucleotide exchange factor 4 isoform X1 [K04351]
RAP1A (109373546): ras-related protein Rap-1A isoform X1 [K04353]
EGF (109379436): pro-epidermal growth factor [K04357]
FGF5 (109373530): fibroblast growth factor 5 isoform X1 [K04358]
FGF9 (109377773): fibroblast growth factor 9 isoform X1 [K04358]
FGF18 (109379381): fibroblast growth factor 18 [K04358]
FGF8 (109379623): fibroblast growth factor 8 isoform X1 [K04358]
FGF17 (109382437): fibroblast growth factor 17 isoform X1 [K04358]
FGF16 (109385680): fibroblast growth factor 16 [K04358]
FGF3 (109389289): fibroblast growth factor 3 [K04358]
FGF4 (109389290): fibroblast growth factor 4 [K04358]
FGF22 (109390582): fibroblast growth factor 22 [K04358]
FGF6 (109392478): fibroblast growth factor 6 [K04358]
FGF10 (109392844): fibroblast growth factor 10 [K04358]
FGF7 (109394542): fibroblast growth factor 7 [K04358]
FGF20 (109394578): fibroblast growth factor 20 [K04358]
PDGFA (109380137): platelet-derived growth factor subunit A [K04359]
EGFR (109388365): epidermal growth factor receptor isoform X1 [K04361; EC 2.7.10.1]
FGFR1 (109373149): fibroblast growth factor receptor 1 isoform X1 [K04362; EC 2.7.10.1]
PDGFRA (109381815): platelet-derived growth factor receptor alpha isoform X1 [K04363; EC 2.7.10.1]
BRAF (109395605): serine/threonine-protein kinase B-raf isoform X1 [K04365; EC 2.7.11.1]
RAF1 (109384548): RAF proto-oncogene serine/threonine-protein kinase isoform X1 [K04366; EC 2.7.11.1]
MAP2K1 (109385252): dual specificity mitogen-activated protein kinase kinase 1 isoform X1 [K04368; EC 2.7.12.2]
MAP2K2 (109388626): dual specificity mitogen-activated protein kinase kinase 2 [K04369; EC 2.7.12.2]
MAPK3 (109385803): mitogen-activated protein kinase 3 isoform X1 [K04371; EC 2.7.11.24]
MAPK1 (109394900): mitogen-activated protein kinase 1 [K04371; EC 2.7.11.24]
RAC1 (109380150): ras-related C3 botulinum toxin substrate 1 [K04392]
CDC42 (109396744): cell division control protein 42 homolog isoform X1 [K04393]
MAP2K3 (109390353): dual specificity mitogen-activated protein kinase kinase 3 isoform X1 [K04432; EC 2.7.12.2]
MAP2K6 (109371344): dual specificity mitogen-activated protein kinase kinase 6 isoform X1 [K04433; EC 2.7.12.2]
CRKL (109376239): crk-like protein [K04438]
CRK (109386906): adapter molecule crk isoform X1 [K04438]
MAPK14 (109395979): mitogen-activated protein kinase 14 isoform X1 [K04441; EC 2.7.11.24]
MAPK13 (109395980): mitogen-activated protein kinase 13 isoform X1 [K04441; EC 2.7.11.24]
MAPK12 (109396629): mitogen-activated protein kinase 12 isoform X1 [K04441; EC 2.7.11.24]
MAPK11 (109396630): mitogen-activated protein kinase 11 isoform X1 [K04441; EC 2.7.11.24]
AKT2 (109374859): RAC-beta serine/threonine-protein kinase [K04456; EC 2.7.11.1]
AKT1 (109381083): RAC-alpha serine/threonine-protein kinase [K04456; EC 2.7.11.1]
AKT3 (109385353): RAC-gamma serine/threonine-protein kinase isoform X1 [K04456; EC 2.7.11.1]
109385878: RAC-beta serine/threonine-protein kinase-like isoform X1 [K04456; EC 2.7.11.1]
RHOA (109376114): transforming protein RhoA isoform X1 [K04513]
INS (109395936): insulin [K04526]
INSR (109396062): insulin receptor [K04527; EC 2.7.10.1]
GNAI3 (109375288): guanine nucleotide-binding protein G(k) subunit alpha [K04630]
GNAI2 (109377665): guanine nucleotide-binding protein G(i) subunit alpha-2 [K04630]
GNAI1 (109392892): guanine nucleotide-binding protein G(i) subunit alpha-1 [K04630]
109380071: guanine nucleotide-binding protein G(s) subunit alpha isoforms XLas isoform X1 [K04632]
109380072: neuroendocrine secretory protein 55 [K04632]
109385746: guanine nucleotide-binding protein G(q) subunit alpha-like [K04634]
ID1 (109384459): DNA-binding protein inhibitor ID-1 [K04680]
IGF1R (109380372): insulin-like growth factor 1 receptor [K05087; EC 2.7.10.1]
PDGFRB (109375002): platelet-derived growth factor receptor beta isoform X1 [K05089; EC 2.7.10.1]
CSF1R (109374995): macrophage colony-stimulating factor 1 receptor [K05090; EC 2.7.10.1]
KIT (109381816): mast/stem cell growth factor receptor Kit isoform X1 [K05091; EC 2.7.10.1]
FGFR2 (109383003): fibroblast growth factor receptor 2 isoform X1 [K05093; EC 2.7.10.1]
FGFR3 (109390958): fibroblast growth factor receptor 3 isoform X1 [K05094; EC 2.7.10.1]
FGFR4 (109389796): fibroblast growth factor receptor 4 isoform X1 [K05095; EC 2.7.10.1]
109390085: vascular endothelial growth factor receptor kdr-like [K05096; EC 2.7.10.1]
FLT1 (109395227): vascular endothelial growth factor receptor 1 isoform X1 [K05096; EC 2.7.10.1]
FLT4 (109392740): vascular endothelial growth factor receptor 3 isoform X1 [K05097; EC 2.7.10.1]
KDR (109381812): vascular endothelial growth factor receptor 2 isoform X1 [K05098; EC 2.7.10.1]
MET (109389346): hepatocyte growth factor receptor [K05099; EC 2.7.10.1]
EPHA2 (109389413): ephrin type-A receptor 2 isoform X1 [K05103; EC 2.7.10.1]
TEK (109388180): angiopoietin-1 receptor isoform X1 [K05121; EC 2.7.10.1]
GRIN1 (109382502): glutamate receptor ionotropic, NMDA 1 [K05208]
GRIN2A (109387184): glutamate receptor ionotropic, NMDA 2A [K05209]
GRIN2B (109383120): glutamate receptor ionotropic, NMDA 2B [K05210]
VEGFA (109382864): vascular endothelial growth factor A [K05448]
VEGFC (109387670): vascular endothelial growth factor C isoform X1 [K05449]
VEGFD (109395927): vascular endothelial growth factor D isoform X1 [K05449]
PDGFC (109372936): platelet-derived growth factor C isoform X1 [K05450]
PDGFD (109394938): platelet-derived growth factor D isoform X1 [K05450]
CSF1 (109371584): macrophage colony-stimulating factor 1 isoform X1 [K05453]
IGF1 (109387785): insulin-like growth factor I isoform X1 [K05459]
HGF (109392334): hepatocyte growth factor isoform X1 [K05460]
KITLG (109376220): kit ligand [K05461]
EFNA5 (109388439): ephrin-A5 isoform X1 [K05462]
EFNA2 (109390629): ephrin-A2 [K05462]
EFNA1 (109393359): ephrin-A1 [K05462]
EFNA3 (109393364): ephrin-A3 isoform X1 [K05462]
EFNA4 (109393452): ephrin-A4 isoform X1 [K05462]
ANGPT1 (109375006): angiopoietin-1 isoform X1 [K05465]
ANGPT2 (109388191): angiopoietin-2 [K05466]
ANGPT4 (109384341): angiopoietin-4 isoform X1 [K05467]
MAGI1 (109387882): membrane-associated guanylate kinase, WW and PDZ domain-containing protein 1 isoform X1 [K05631]
CDH1 (109389333): cadherin-1 [K05689]
CTNND1 (109371643): catenin delta-1 isoform X1 [K05690]
ACTB (109380220): actin, cytoplasmic 1 [K05692]
ACTG1 (109393048): actin, cytoplasmic 2 [K05692]
AFDN (109391697): afadin isoform X1 [K05702]
SRC (109377191): proto-oncogene tyrosine-protein kinase Src isoform X1 [K05704; EC 2.7.10.2]
ITGAL (109374220): integrin alpha-L isoform X1 [K05718]
ITGB1 (109388160): integrin beta-1 isoform X1 [K05719]
BCAR1 (109384807): breast cancer anti-estrogen resistance protein 1 isoform X1 [K05726]
109374297: guanine nucleotide exchange factor VAV [K05730]
109375381: guanine nucleotide exchange factor VAV [K05730]
VAV1 (109378054): proto-oncogene vav [K05730]
VAV2 (109381168): guanine nucleotide exchange factor VAV2 isoform X1 [K05730]
TIAM1 (109393508): T-lymphoma invasion and metastasis-inducing protein 1 [K05731]
ENAH (109391467): protein enabled homolog isoform X1 [K05746]
PFN4 (109386484): profilin-4 isoform X1 [K05759]
PFN3 (109389743): profilin-3 [K05759]
109390069: profilin-1-like [K05759]
PFN2 (109392710): profilin-2 isoform X1 [K05759]
PFN1 (109394645): profilin-1 [K05759]
PLCB4 (109378976): 1-phosphatidylinositol 4,5-bisphosphate phosphodiesterase beta-4 [K05858; EC 3.1.4.11]
PLCB1 (109378977): 1-phosphatidylinositol 4,5-bisphosphate phosphodiesterase beta-1 [K05858; EC 3.1.4.11]
PLCB2 (109383976): LOW QUALITY PROTEIN: 1-phosphatidylinositol 4,5-bisphosphate phosphodiesterase beta-2 [K05858; EC 3.1.4.11]
PLCB3 (109384329): 1-phosphatidylinositol 4,5-bisphosphate phosphodiesterase beta-3 isoform X1 [K05858; EC 3.1.4.11]
109380957: 1-phosphatidylinositol 4,5-bisphosphate phosphodiesterase epsilon-1 isoform X1 [K05860; EC 3.1.4.11]
PRKCI (109383478): protein kinase C iota type isoform X1 [K06069; EC 2.7.11.13]
PRKD2 (109372208): serine/threonine-protein kinase D2 [K06070; EC 2.7.11.13]
PRKD3 (109385466): serine/threonine-protein kinase D3 [K06070; EC 2.7.11.13]
PRKD1 (109389046): serine/threonine-protein kinase D1 [K06070; EC 2.7.11.13]
FARP2 (109374798): FERM, RhoGEF and pleckstrin domain protein 2 [K06082]
PARD6B (109381880): partitioning defective 6 homolog beta [K06093]
PARD6G (109383174): partitioning defective 6 homolog gamma [K06093]
PARD6A (109389779): partitioning defective 6 homolog alpha isoform X1 [K06093]
MAGI3 (109391566): membrane-associated guanylate kinase-related [K06112]
TLN2 (109387083): talin-2 [K06271]
TLN1 (109393752): talin-1 isoform X1 [K06271]
VASP (109374736): vasodilator-stimulated phosphoprotein isoform X1 [K06274]
RAPGEF1 (109380820): rap guanine nucleotide exchange factor 1 isoform X1 [K06277]
109374167: integrin alpha-M-like isoform X1 [K06461]
ITGB2 (109372101): integrin beta-2 [K06464]
ITGA2B (109394948): integrin alpha-IIb [K06476]
ITGB3 (109380323): integrin beta-3 [K06493]
LCP2 (109379415): lymphocyte cytosolic protein 2 [K07361]
LAT (109385909): linker for activation of T-cells family member 1 [K07362]
KRAS (109389264): GTPase KRas isoform X1 [K07827]
NRAS (109377015): GTPase NRas [K07828]
RRAS (109391058): ras-related protein R-Ras [K07829]
MRAS (109394119): ras-related protein M-Ras isoform X1 [K07831]
RALA (109388814): ras-related protein Ral-A [K07834]
RALB (109396687): ras-related protein Ral-B [K07835]
RAP1B (109381707): ras-related protein Rap-1b isoform X1 [K07836]
RAC2 (109394502): ras-related C3 botulinum toxin substrate 2 [K07860]
RAC3 (109393041): ras-related C3 botulinum toxin substrate 3 isoform X1 [K07861]
SIPA1 (109384177): signal-induced proliferation-associated protein 1 isoform X1 [K08013]
109372517: Rap guanine nucleotide exchange factor 3 [K08014]
RASSF5 (109386466): ras association domain-containing protein 5 [K08015]
RAPGEF2 (109395998): rap guanine nucleotide exchange factor 2 isoform X1 [K08018]
RAPGEF5 (109387865): Rap guanine nucleotide exchange factor 5 [K08019]
RAPGEF6 (109382579): Rap guanine nucleotide exchange factor 6 [K08020]
ADCY1 (109373011): adenylate cyclase type 1 [K08041; EC 4.6.1.1]
ADCY2 (109375976): adenylate cyclase type 2 [K08042; EC 4.6.1.1]
ADCY3 (109385186): adenylate cyclase type 3 isoform X1 [K08043; EC 4.6.1.1]
ADCY4 (109393593): adenylate cyclase type 4 [K08044; EC 4.6.1.1]
ADCY5 (109387200): adenylate cyclase type 5 [K08045; EC 4.6.1.1]
ADCY6 (109393238): adenylate cyclase type 6 isoform X1 [K08046; EC 4.6.1.1]
ADCY7 (109383261): adenylate cyclase type 7 isoform X1 [K08047; EC 4.6.1.1]
ADCY8 (109372359): adenylate cyclase type 8 [K08048; EC 4.6.1.1]
ADCY9 (109392133): adenylate cyclase type 9 [K08049; EC 4.6.1.1]
LPAR5 (109373640): lysophosphatidic acid receptor 5 [K08390]
RALGDS (109382359): ral guanine nucleotide dissociation stimulator [K08732]
109378262: T-cell receptor beta chain V region [K10785]
RASGRP2 (109384326): RAS guanyl-releasing protein 2 [K12361]
RASGRP3 (109388799): ras guanyl-releasing protein 3 isoform X1 [K12362]
ARAP3 (109393984): arf-GAP with Rho-GAP domain, ANK repeat and PH domain-containing protein 3 [K12490]
THBS1 (109384080): thrombospondin-1 [K16857]
VEGFB (109384216): vascular endothelial growth factor B isoform X1 [K16858]
PGF (109381519): placenta growth factor isoform X1 [K16859]
PDGFB (109392273): platelet-derived growth factor subunit B isoform X1 [K17386]
DOCK4 (109388361): LOW QUALITY PROTEIN: dedicator of cytokinesis protein 4 [K17697]
FYB1 (109387051): FYN-binding protein [K17698]
SKAP1 (109380747): src kinase associated phosphoprotein 1 [K17699]
RAP1GAP (109396745): RAP1 GTPase activating protein 1 [K17700]
SIPA1L1 (109381548): signal-induced proliferation-associated 1 like protein 1 [K17701]
SIPA1L3 (109395367): signal-induced proliferation-associated 1 like protein 3 [K17703]
KRIT1 (109377262): Krev interaction trapped protein 1 [K17705]
RGS14 (109389775): regulator of G-protein signaling 14 [K17706]
109396431: regulator of G-protein signaling 14 [K17706]
FGF1 (109393705): fibroblast growth factor 1 isoform X1 [K18496]
FGF2 (109374154): fibroblast growth factor 2 [K18497]
PRKCZ (109391154): protein kinase C zeta type isoform X1 [K18952; EC 2.7.11.13]
PRKCB (109386578): protein kinase C beta type isoform X1 [K19662; EC 2.7.11.13]
PRKCG (109372505): protein kinase C gamma type [K19663; EC 2.7.11.13]
FGF23 (109392469): fibroblast growth factor 23 [K22428]
FGF21 (109391024): fibroblast growth factor 21 [K22429]
FGF19 (109389288): fibroblast growth factor 19 [K22603]
EVL (109381066): Ena/VASP-like protein [K23487]

Name of this pathway: Rap1 signaling pathway - Hipposideros armiger (great roundleaf bat)
KEGG pathway hai04015
Class: Environmental Information Processing > Signal transduction

Rap1 is a small GTPase that controls diverse processes, such as cell adhesion, cell-cell junction formation and cell polarity. Like all G proteins, Rap1 cycles between an inactive GDP-bound and an active GTP-bound conformation. A variety of extracellular signals control this cycle through the regulation of several unique guanine nucleotide exchange factors (GEFs) and GTPase activating proteins (GAPs). Rap1 plays a dominant role in the control of cell-cell and cell-matrix interactions by regulating the function of integrins and other adhesion molecules in various cell types. Rap1 also regulates MAP kinase (MAPK) activity in a manner highly dependent on the context of cell types.
